# Carbon fixation in photosynthetic organisms - Saprolegnia parasitica
KEGG pathway spar00710
Organism: Saprolegnia parasitica (Eukaryotes > Protists > Stramenopiles > Oomycetes)
Genes are placed on KEGG's reference pathway by orthology. The organism may not use every step.
Class: Metabolism > Energy metabolism

Reductive pentose phosphate cycle (Calvin cycle) (module M00165, partly present):
1) CO2 + D-Ribulose 1,5-bisphosphate => 3-Phospho-D-glycerate. Reaction R00024. No gene is listed for this step.
2) 3-Phospho-D-glycerate => 3-Phospho-D-glyceroyl phosphate. ATP + 3-Phospho-D-glycerate <=> ADP + 3-Phospho-D-glyceroyl phosphate (R01512, EC 2.7.2.3). Catalysed by phosphoglycerate kinase: SPRG_06238, SPRG_09840.
3) 3-Phospho-D-glyceroyl phosphate => D-Glyceraldehyde 3-phosphate. D-Glyceraldehyde 3-phosphate + Orthophosphate + NAD+ <=> 3-Phospho-D-glyceroyl phosphate + NADH + H+ (R01061, EC 1.2.1.12). Catalysed by glyceraldehyde 3-phosphate dehydrogenase (phosphorylating): SPRG_00090, SPRG_15410, SPRG_19528.
4) D-Glyceraldehyde 3-phosphate <=> Glycerone phosphate (R01015, EC 5.3.1.1). Catalysed by triosephosphate isomerase (TIM): SPRG_14102.
5) D-Glyceraldehyde 3-phosphate + Glycerone phosphate => D-Fructose 1,6-bisphosphate. D-Fructose 1,6-bisphosphate <=> Glycerone phosphate + D-Glyceraldehyde 3-phosphate (R01068, EC 4.1.2.13). Catalysed by fructose-bisphosphate aldolase, class II: SPRG_00644.
6) D-Fructose 1,6-bisphosphate => D-Fructose 6-phosphate. D-Fructose 1,6-bisphosphate + H2O <=> D-Fructose 6-phosphate + Orthophosphate (R00762, EC 3.1.3.11). Catalysed by fructose-1,6-bisphosphatase I: SPRG_01939.
7) D-Fructose 6-phosphate + D-Glyceraldehyde 3-phosphate <=> D-Erythrose 4-phosphate + D-Xylulose 5-phosphate (R01067, EC 2.2.1.1). Catalysed by transketolase: SPRG_09788, SPRG_20854.
8) D-Erythrose 4-phosphate + Glycerone phosphate => Sedoheptulose 1,7-bisphosphate. Sedoheptulose 1,7-bisphosphate <=> Glycerone phosphate + D-Erythrose 4-phosphate (R01829, EC 4.1.2.13). Catalysed by fructose-bisphosphate aldolase, class II: SPRG_00644.
9) From the product of step 7: D-Erythrose 4-phosphate + D-Fructose 6-phosphate => Sedoheptulose 7-phosphate + D-Glyceraldehyde 3-phosphate. Sedoheptulose 7-phosphate + D-Glyceraldehyde 3-phosphate <=> D-Erythrose 4-phosphate + D-Fructose 6-phosphate (R08575, EC 2.2.1.2). Catalysed by transaldolase: SPRG_00475.
10) From the product of step 8: Sedoheptulose 1,7-bisphosphate => Sedoheptulose 7-phosphate. Reaction R01845. No gene is listed for this step.
11) Sedoheptulose 7-phosphate + D-Glyceraldehyde 3-phosphate <=> D-Ribose 5-phosphate + D-Xylulose 5-phosphate (R01641, EC 2.2.1.1). Catalysed by transketolase: SPRG_09788, SPRG_20854.
12) D-Ribose 5-phosphate <=> D-Ribulose 5-phosphate (R01056, EC 5.3.1.6). Catalysed by ribose 5-phosphate isomerase A: SPRG_13577.
13) From the product of step 11: D-Xylulose 5-phosphate => D-Ribulose 5-phosphate. D-Ribulose 5-phosphate <=> D-Xylulose 5-phosphate (R01529, EC 5.1.3.1). Catalysed by ribulose-phosphate 3-epimerase: SPRG_10167.
14) D-Ribulose 5-phosphate => D-Ribulose 1,5-bisphosphate. Reaction R01523. No gene is listed for this step.

Further reactions:
* Oxaloacetate <=> L-Aspartate. L-Aspartate + 2-Oxoglutarate <=> Oxaloacetate + L-Glutamate (R00355, EC 2.6.1.1). Catalysed by aspartate aminotransferase, mitochondrial: SPRG_00710.
* Oxaloacetate => (S)-Malate. (S)-Malate + NAD+ <=> Oxaloacetate + NADH + H+ (R00342, EC 1.1.1.37). Catalysed by malate dehydrogenase: SPRG_09101; malate dehydrogenase: SPRG_12496.
* Pyruvate <=> L-Alanine. L-Alanine + 2-Oxoglutarate <=> Pyruvate + L-Glutamate (R00258, EC 2.6.1.2). Catalysed by alanine transaminase: SPRG_10592.
* (S)-Malate <=> Pyruvate + CO2. (S)-Malate + NADP+ <=> Pyruvate + CO2 + NADPH + H+ (R00216, EC 1.1.1.40). Catalysed by malate dehydrogenase (oxaloacetate-decarboxylating)(NADP+): SPRG_00887.
